Regulon: Do014284.1 targets
Species: Dichanthelium oligosanthes
Database: PlantRegMap
Method: promoter motif matches that lie in conserved elements or pass the FunTFBS conservation filter

Targets with a functional binding site (FunTFBS) (11):
Do004639.1, Do005437.1, Do006591.1, Do007727.1, Do008485.1, Do013280.1, Do014704.1, Do015092.1, Do016759.1, Do019435.1, Do023642.1

Targets with a motif in a conserved element (19):
Do005458.1, Do015942.1, Do015349.1, Do009576.1, Do012979.1, Do013014.1, Do010997.1, Do018111.1, Do024063.1, Do013092.1, Do010347.1, Do003286.1, Do017565.1, Do013884.1, Do017615.1, Do004452.1, Do011150.1, Do015215.1, Do001532.1
